A KEGG organism pathway
Organism: Limnobacter thiooxidans (Prokaryotes > Bacteria > Betaproteobacteria > Limnobacter)
Genes are placed on KEGG's reference pathway by orthology. The organism may not use every step.

Reaction sequence 1:
Step 1: Phosphoenolpyruvate + CO2 => Oxaloacetate. Orthophosphate + Oxaloacetate <=> H2O + Phosphoenolpyruvate + CO2 (R00345, EC 4.1.1.31). Catalysed by phosphoenolpyruvate carboxylase: ppc_1 (RGQ30_00670), ppc_2 (RGQ30_18890).
Step 2: Oxaloacetate => (S)-Malate. (S)-Malate + NAD+ <=> Oxaloacetate + NADH + H+ (R00342, EC 1.1.1.37). Catalysed by malate dehydrogenase: RGQ30_18760.

Reaction sequence 2 (genes listed for only part of it):
Step 1: CO2 + D-Ribulose 1,5-bisphosphate => 3-Phospho-D-glycerate. Reaction R00024. No gene is listed for this step.
Step 2: 3-Phospho-D-glycerate => 3-Phospho-D-glyceroyl phosphate. ATP + 3-Phospho-D-glycerate <=> ADP + 3-Phospho-D-glyceroyl phosphate (R01512, EC 2.7.2.3). Catalysed by phosphoglycerate kinase: RGQ30_07280.
Step 3: 3-Phospho-D-glyceroyl phosphate => D-Glyceraldehyde 3-phosphate. D-Glyceraldehyde 3-phosphate + Orthophosphate + NAD+ <=> 3-Phospho-D-glyceroyl phosphate + NADH + H+ (R01061, EC 1.2.1.12). Catalysed by glyceraldehyde 3-phosphate dehydrogenase (phosphorylating): gap (RGQ30_07250).
Step 4: D-Glyceraldehyde 3-phosphate <=> Glycerone phosphate (R01015, EC 5.3.1.1). Catalysed by triosephosphate isomerase (TIM): tpiA (RGQ30_12370).
Step 5: D-Glyceraldehyde 3-phosphate + Glycerone phosphate => D-Fructose 1,6-bisphosphate. D-Fructose 1,6-bisphosphate <=> Glycerone phosphate + D-Glyceraldehyde 3-phosphate (R01068, EC 4.1.2.13). Catalysed by fructose-bisphosphate aldolase, class II: fba (RGQ30_07300).
Step 6: D-Fructose 1,6-bisphosphate => D-Fructose 6-phosphate. D-Fructose 1,6-bisphosphate + H2O <=> D-Fructose 6-phosphate + Orthophosphate (R00762, EC 3.1.3.11). Catalysed by fructose-1,6-bisphosphatase I: RGQ30_07780.
Step 7: D-Fructose 6-phosphate + D-Glyceraldehyde 3-phosphate <=> D-Erythrose 4-phosphate + D-Xylulose 5-phosphate (R01067, EC 2.2.1.1). Catalysed by transketolase: RGQ30_02400, RGQ30_02410, tkt (RGQ30_07240).
Step 8: D-Erythrose 4-phosphate + Glycerone phosphate => Sedoheptulose 1,7-bisphosphate. Sedoheptulose 1,7-bisphosphate <=> Glycerone phosphate + D-Erythrose 4-phosphate (R01829, EC 4.1.2.13). Catalysed by fructose-bisphosphate aldolase, class II: fba.
Step 9: From the product of step 7: D-Erythrose 4-phosphate + D-Fructose 6-phosphate => Sedoheptulose 7-phosphate + D-Glyceraldehyde 3-phosphate. Sedoheptulose 7-phosphate + D-Glyceraldehyde 3-phosphate <=> D-Erythrose 4-phosphate + D-Fructose 6-phosphate (R08575, EC 2.2.1.2). Catalysed by transaldolase: tal (RGQ30_24470).
Step 10: From the product of step 8: Sedoheptulose 1,7-bisphosphate => Sedoheptulose 7-phosphate. Reaction R01845. No gene is listed for this step.
Step 11: Sedoheptulose 7-phosphate + D-Glyceraldehyde 3-phosphate <=> D-Ribose 5-phosphate + D-Xylulose 5-phosphate (R01641, EC 2.2.1.1). Catalysed by transketolase: RGQ30_02400, RGQ30_02410, tkt.
Step 12: D-Ribose 5-phosphate <=> D-Ribulose 5-phosphate (R01056, EC 5.3.1.6). Catalysed by ribose 5-phosphate isomerase A: rpiA (RGQ30_13500).
Step 13: From the product of step 11: D-Xylulose 5-phosphate => D-Ribulose 5-phosphate. D-Ribulose 5-phosphate <=> D-Xylulose 5-phosphate (R01529, EC 5.1.3.1). Catalysed by ribulose-phosphate 3-epimerase: rpe (RGQ30_04480).
Step 14: D-Ribulose 5-phosphate => D-Ribulose 1,5-bisphosphate. Reaction R01523. No gene is listed for this step.

Further reactions:
  (S)-Malate <=> Pyruvate + CO2. (S)-Malate + NADP+ <=> Pyruvate + CO2 + NADPH + H+ (R00216, EC 1.1.1.40). Catalysed by malate dehydrogenase (oxaloacetate-decarboxylating)(NADP+): RGQ30_06790.

The pathway described above: Carbon fixation in photosynthetic organisms - Limnobacter thiooxidans
KEGG pathway lto00710
Class: Metabolism > Energy metabolism

Modules complete in this genome:
  CAM (Crassulacean acid metabolism), dark (M00168)
